Organism: Paenibacillus taihuensis. Proteins placed by automatic annotation (unreviewed entries).

Sub-pathway: N(1)-(5-phospho-D-ribosyl)glycinamide from 5-phospho-alpha-D-ribose 1-diphosphate
Step 1 of 2: amidophosphoribosyltransferase (EC 2.4.2.14). Genes: purF (A8990_10693, A0A3D9SG42)
  5-phospho-beta-D-ribosylamine + L-glutamate + diphosphate = 5-phospho-alpha-D-ribose 1-diphosphate + L-glutamine + H2O [RHEA:14905]
Step 2 of 2: phosphoribosylamine--glycine ligase (EC 6.3.4.13). Genes: purD (A8990_10698, A0A3D9SJW5)
  5-phospho-beta-D-ribosylamine + glycine + ATP = N(1)-(5-phospho-beta-D-ribosyl)glycinamide + ADP + phosphate + H(+) [RHEA:17453]

Sub-pathway: N(2)-formyl-N(1)-(5-phospho-D-ribosyl)glycinamide from N(1)-(5-phospho-D-ribosyl)glycinamide (10-formyl THF route)
Step 1 of 1: phosphoribosylglycinamide formyltransferase 1 (EC 2.1.2.2). Genes: purN (A8990_10695, A0A3D9SBD4)
  N(1)-(5-phospho-beta-D-ribosyl)glycinamide + (6R)-10-formyltetrahydrofolate = N(2)-formyl-N(1)-(5-phospho-beta-D-ribosyl)glycinamide + (6S)-5,6,7,8-tetrahydrofolate + H(+) [RHEA:15053]

Sub-pathway: N(2)-formyl-N(1)-(5-phospho-D-ribosyl)glycinamide from N(1)-(5-phospho-D-ribosyl)glycinamide (formate route)
Step 1 of 1: phosphoribosylglycinamide formyltransferase 2 (EC 6.3.1.21). Genes: purT (A8990_10888, A0A3D9S6X9)
  N(1)-(5-phospho-beta-D-ribosyl)glycinamide + formate + ATP = N(2)-formyl-N(1)-(5-phospho-beta-D-ribosyl)glycinamide + ADP + phosphate + H(+) [RHEA:24829]

Sub-pathway: 5-amino-1-(5-phospho-D-ribosyl)imidazole from N(2)-formyl-N(1)-(5-phospho-D-ribosyl)glycinamide
Step 1 of 2: phosphoribosylformylglycinamidine synthase (EC 6.3.5.3). Genes: purL (A8990_10692, A0A3D9SBD6), purS (A8990_10690, A0A3D9SC83)
  N(2)-formyl-N(1)-(5-phospho-beta-D-ribosyl)glycinamide + L-glutamine + ATP + H2O = 2-formamido-N(1)-(5-O-phospho-beta-D-ribosyl)acetamidine + L-glutamate + ADP + phosphate + H(+) [RHEA:17129]
Step 1 of 2: phosphoribosylformylglycinamidine synthase (EC 6.3.5.3); glutaminase (EC 3.5.1.2). Genes: purQ (A8990_10691, A0A3D9SBC7)
  N(2)-formyl-N(1)-(5-phospho-beta-D-ribosyl)glycinamide + L-glutamine + ATP + H2O = 2-formamido-N(1)-(5-O-phospho-beta-D-ribosyl)acetamidine + L-glutamate + ADP + phosphate + H(+) [RHEA:17129]
  L-glutamine + H2O = L-glutamate + NH4(+) [RHEA:15889]
Step 2 of 2: phosphoribosylformylglycinamidine cyclo-ligase (EC 6.3.3.1). Genes: purM (A8990_10694, A0A3D9SNC1)
  2-formamido-N(1)-(5-O-phospho-beta-D-ribosyl)acetamidine + ATP = 5-amino-1-(5-phospho-beta-D-ribosyl)imidazole + ADP + phosphate + H(+) [RHEA:23032]

Sub-pathway: 5-amino-1-(5-phospho-D-ribosyl)imidazole-4-carboxylate from 5-amino-1-(5-phospho-D-ribosyl)imidazole (N5-CAIR route)
Step 1 of 2: 5-(carboxyamino)imidazole ribonucleotide synthase (EC 6.3.4.18). Genes: purK (A8990_10687, A0A3D9SKR0)
  5-amino-1-(5-phospho-beta-D-ribosyl)imidazole + hydrogencarbonate + ATP = 5-carboxyamino-1-(5-phospho-D-ribosyl)imidazole + ADP + phosphate + 2 H(+) [RHEA:19317]
Step 2 of 2: 5-(carboxyamino)imidazole ribonucleotide mutase (EC 5.4.99.18). Genes: purE (A8990_10686, A0A3D9SH69)
  5-carboxyamino-1-(5-phospho-D-ribosyl)imidazole + H(+) = 5-amino-1-(5-phospho-D-ribosyl)imidazole-4-carboxylate [RHEA:13193]

Sub-pathway: 5-amino-1-(5-phospho-D-ribosyl)imidazole-4-carboxamide from 5-amino-1-(5-phospho-D-ribosyl)imidazole-4-carboxylate
Step 1 of 2: phosphoribosylaminoimidazolesuccinocarboxamide synthase (EC 6.3.2.6). Genes: purC (A8990_10689, A0A3D9SBB6)
  5-amino-1-(5-phospho-D-ribosyl)imidazole-4-carboxylate + L-aspartate + ATP = (2S)-2-[5-amino-1-(5-phospho-beta-D-ribosyl)imidazole-4-carboxamido]succinate + ADP + phosphate + 2 H(+) [RHEA:22628]
Step 2 of 2: adenylosuccinate lyase (EC 4.3.2.2). Genes: A8990_10688 (A0A3D9SJV5)
  (2S)-2-[5-amino-1-(5-phospho-beta-D-ribosyl)imidazole-4-carboxamido]succinate = 5-amino-1-(5-phospho-beta-D-ribosyl)imidazole-4-carboxamide + fumarate [RHEA:23920]
  N(6)-(1,2-dicarboxyethyl)-AMP = fumarate + AMP [RHEA:16853]

Sub-pathway: formate from 10-formyl-5,6,7,8-tetrahydrofolate
Step 1 of 1: formyltetrahydrofolate deformylase (EC 3.5.1.10). Genes: purU (A8990_14410, A0A3D9R0S4)
  (6R)-10-formyltetrahydrofolate + H2O = (6S)-5,6,7,8-tetrahydrofolate + formate + H(+) [RHEA:19833]

Pathway: IMP biosynthesis via de novo pathway (purine metabolism) in Paenibacillus taihuensis.
